L-kynurenine degradation in Cryobacterium roopkundense

Class: Amino-acid degradation. Proteins placed by automatic annotation (unreviewed entries).

Sub-pathway: L-alanine and anthranilate from L-kynurenine
Step 1 of 1: kynureninase (EC 3.7.1.3). Genes: GY21_14770 (A0A099J4X9)
  L-kynurenine + H2O = anthranilate + L-alanine + H(+) [RHEA:16813]
  3-hydroxy-L-kynurenine + H2O = 3-hydroxyanthranilate + L-alanine + H(+) [RHEA:25143]
